Urea cycle in Aspergillus sydowii CBS 593.65

Class: Nitrogen metabolism. Proteins placed by automatic annotation (unreviewed entries).

Sub-pathway: L-ornithine and urea from L-arginine
Step 1 of 1: arginase (EC 3.5.3.1). Genes: ASPSYDRAFT_56341 (A0A1L9TN64)
  L-arginine + H2O = urea + L-ornithine [RHEA:20569]
